Organism: Triticum timopheevii subsp. timopheevii

Inferred computationally, by protein orthology, from the curated rice pathway; names of forms and residue numbers follow that pathway's proteins.

Steps (the source gives no order; links and order are inferred where one step's product is used by another):

Step 1: (1->4)-beta-D-glucan + UDP-xyl -> GXGG xyloglucan + UDP
Reaction: (1->4)-beta-D-glucan + UDP-Xyl => GXGG xyloglucan + UDP
Compartment: Golgi lumen
Where:
  UDP-Xyl = UDP-alpha-D-xylose(2-)
  GXGG xyloglucan = GXGG xylogulcan
Followed by: step 2

Step 2: UDP-xyl + GXGG xyloglucan -> XXXG xyloglucan + UDP
Reaction: 2 UDP-Xyl + GXGG xyloglucan => XXXG xyloglucan + 2 H+ + 2 UDP
Compartment: Golgi lumen
Enzyme or catalyst: Xyloglucan Xylosyl transferase, xyloglucan 6-xylosyltransferase activity (EC 2.4.2.39)
Where:
  XXXG xyloglucan = XXXG xylogulcan
  Xyloglucan Xylosyl transferase = any of Homologues of Xyloglucan Xylosyl transferase (LOC_Os02g49140), Homologues of Xyloglucan Xylosyl transferase (LOC_Os11g34390), Homologues of Xyloglucan Xylosyl transferase (LOC_Os12g05380), Homologues of Xyloglucan Xylosyl transferase (LOC_Os02g32750), Homologues of Xyloglucan xylosyl transferase (LOC_Os03g19310), Homologues of Xyloglucan xylosyl transferase (LOC_Os03g19330)
  Homologues of Xyloglucan Xylosyl transferase (LOC_Os02g49140) = any of Tritim_EIv0.3_1334610, Tritim_EIv0.3_1226470
  Homologues of Xyloglucan Xylosyl transferase (LOC_Os11g34390) = any of Tritim_EIv0.3_0912500, Tritim_EIv0.3_1031340, Tritim_EIv0.3_1020440
  Homologues of Xyloglucan Xylosyl transferase (LOC_Os12g05380) = any of Tritim_EIv0.3_0946600, Tritim_EIv0.3_1066840
  Homologues of Xyloglucan Xylosyl transferase (LOC_Os02g32750) = any of Tritim_EIv0.3_1204090, Tritim_EIv0.3_1314240
  Homologues of Xyloglucan xylosyl transferase (LOC_Os03g19310) = any of Tritim_EIv0.3_0868480, Tritim_EIv0.3_0733650
  Homologues of Xyloglucan xylosyl transferase (LOC_Os03g19330) = any of Tritim_EIv0.3_1468820, Tritim_EIv0.3_1607470, Tritim_EIv0.3_0733720, Tritim_EIv0.3_0868470
Followed by: step 3

Step 3: XXXG xyloglucan + UDP-Gal -> XXLG xyloglucan + UDP
Reaction: XXXG xyloglucan + UDP-Gal => XXLG xyloglucan + UDP
Compartment: Golgi lumen
Enzyme or catalyst: Homologues of Xyloglucan galactosyl transferase (LOC_Os03g05110), hexosyltransferase activity (EC 2.4.1)
Where:
  UDP-Gal = UDP-alpha-D-galactose(2-)
  XXLG xyloglucan = XXLG xylogulcan
  Homologues of Xyloglucan galactosyl transferase (LOC_Os03g05110) = any of Tritim_EIv0.3_0895120, Tritim_EIv0.3_0756450

Step 4: XLLG xyloglucan + GDP-fuc -> XLFG xyloglucan + GDP
Reaction: XLLG xyloglucan + GDP-Fuc => XLFG xyloglucan + GDP + H+
Compartment: Golgi lumen
Enzyme or catalyst: alpha-1,2-fucosyltransferase, 3-galactosyl-N-acetylglucosaminide 4-alpha-L-fucosyltransferase activity (EC 2.4.1.65)
Where:
  XLLG xyloglucan = XLLG xylogulcan
  GDP-Fuc = GDP-beta-L-fucose(2-)
  XLFG xyloglucan = XLFG xylogulcan
  alpha-1,2-fucosyltransferase = any of Homologues of alpha-1,2-fucosyltransferase (LOC_Os02g52630), Homologues of alpha-1,2-fucosyltransferase (LOC_Os02g52640), Homologues of Xyloglucan galactosyl transferase (LOC_Os03g05110), Homologues of alpha-1,2-fucosyltransferase (LOC_Os06g10930), Homologues of alpha-1,2-fucosyltransferase (LOC_Os06g10960), Homologues of alpha-1,2-fucosyltransferase (LOC_Os08g24750), Homologues of alpha-1,2-fucosyltransferase (LOC_Os09g28460)
  Homologues of alpha-1,2-fucosyltransferase (LOC_Os02g52630) = any of Tritim_EIv0.3_1232480, Tritim_EIv0.3_1341330
  Homologues of alpha-1,2-fucosyltransferase (LOC_Os02g52640) = any of Tritim_EIv0.3_1341240, Tritim_EIv0.3_1232380
  Homologues of alpha-1,2-fucosyltransferase (LOC_Os06g10930) = any of Tritim_EIv0.3_1543480, Tritim_EIv0.3_1543470, Tritim_EIv0.3_1406100, Tritim_EIv0.3_1406130
  Homologues of alpha-1,2-fucosyltransferase (LOC_Os06g10960) = any of Tritim_EIv0.3_1406140, Tritim_EIv0.3_1543490
  Homologues of alpha-1,2-fucosyltransferase (LOC_Os08g24750) = any of Tritim_EIv0.3_1395860, Tritim_EIv0.3_1395920, Tritim_EIv0.3_1377940, Tritim_EIv0.3_1543460, Tritim_EIv0.3_1531080, Tritim_EIv0.3_1406090
  Homologues of alpha-1,2-fucosyltransferase (LOC_Os09g28460) = any of Tritim_EIv0.3_0968920, Tritim_EIv0.3_1090550

Genes (35): Tritim_EIv0.3_0733650, Tritim_EIv0.3_0733720, Tritim_EIv0.3_0756450, Tritim_EIv0.3_0868470, Tritim_EIv0.3_0868480, Tritim_EIv0.3_0895120, Tritim_EIv0.3_0912500, Tritim_EIv0.3_0946600, Tritim_EIv0.3_0968920, Tritim_EIv0.3_1020440, Tritim_EIv0.3_1031340, Tritim_EIv0.3_1066840, Tritim_EIv0.3_1090550, Tritim_EIv0.3_1204090, Tritim_EIv0.3_1226470, Tritim_EIv0.3_1232380, Tritim_EIv0.3_1232480, Tritim_EIv0.3_1314240, Tritim_EIv0.3_1334610, Tritim_EIv0.3_1341240, Tritim_EIv0.3_1341330, Tritim_EIv0.3_1377940, Tritim_EIv0.3_1395860, Tritim_EIv0.3_1395920, Tritim_EIv0.3_1406090, Tritim_EIv0.3_1406100, Tritim_EIv0.3_1406130, Tritim_EIv0.3_1406140, Tritim_EIv0.3_1468820, Tritim_EIv0.3_1531080, Tritim_EIv0.3_1543460, Tritim_EIv0.3_1543470, Tritim_EIv0.3_1543480, Tritim_EIv0.3_1543490, Tritim_EIv0.3_1607470

These steps make up the pathway: Xyloglucan biosynthesis
Plant Reactome R-TTI-5655101; GO: xyloglucan biosynthetic process (GO:0009969)

Parent pathway: Carbohydrate metabolism